# Terpenoid backbone biosynthesis - Petrocella atlantisensis
KEGG pathway cbar00900
Organism: Petrocella atlantisensis (Prokaryotes > Bacteria > Clostridia > Petrocella)
Genes are placed on KEGG's reference pathway by orthology. The organism may not use every step.
Class: Metabolism > Metabolism of terpenoids and polyketides

[C5 isoprenoid biosynthesis, non-mevalonate pathway (module M00096, partly present)]
1. D-Glyceraldehyde 3-phosphate + Pyruvate <=> 1-Deoxy-D-xylulose 5-phosphate. Pyruvate + D-Glyceraldehyde 3-phosphate <=> 1-Deoxy-D-xylulose 5-phosphate + CO2 (R05636, EC 2.2.1.7). Catalysed by 1-deoxy-D-xylulose-5-phosphate synthase: dxs (PATL70BA_0009).
2. 1-Deoxy-D-xylulose 5-phosphate => 2-C-Methyl-D-erythritol 4-phosphate. 2-C-Methyl-D-erythritol 4-phosphate + NADP+ <=> 1-Deoxy-D-xylulose 5-phosphate + NADPH + H+ (R05688, EC 1.1.1.267). Catalysed by 1-deoxy-D-xylulose-5-phosphate reductoisomerase: dxr (PATL70BA_0429).
3. 2-C-Methyl-D-erythritol 4-phosphate => 4-(Cytidine 5'-diphospho)-2-C-methyl-D-erythritol. 2-C-Methyl-D-erythritol 4-phosphate + CTP <=> 4-(Cytidine 5'-diphospho)-2-C-methyl-D-erythritol + Diphosphate (R05633, EC 2.7.7.60). Catalysed by 2-C-methyl-D-erythritol 4-phosphate cytidylyltransferase: ispD (PATL70BA_0999).
4. 4-(Cytidine 5'-diphospho)-2-C-methyl-D-erythritol => 2-Phospho-4-(cytidine 5'-diphospho)-2-C-methyl-D-erythritol. 4-(Cytidine 5'-diphospho)-2-C-methyl-D-erythritol + ATP <=> 2-Phospho-4-(cytidine 5'-diphospho)-2-C-methyl-D-erythritol + ADP (R05634, EC 2.7.1.148). Catalysed by 4-diphosphocytidyl-2-C-methyl-D-erythritol kinase: ispE (PATL70BA_2216).
5. 2-Phospho-4-(cytidine 5'-diphospho)-2-C-methyl-D-erythritol => 2-C-Methyl-D-erythritol 2,4-cyclodiphosphate. 2-Phospho-4-(cytidine 5'-diphospho)-2-C-methyl-D-erythritol <=> 2-C-Methyl-D-erythritol 2,4-cyclodiphosphate + CMP (R05637, EC 4.6.1.12). Catalysed by 2-C-methyl-D-erythritol 2,4-cyclodiphosphate synthase: ispF (PATL70BA_2859).
6. 2-C-Methyl-D-erythritol 2,4-cyclodiphosphate => 1-Hydroxy-2-methyl-2-butenyl 4-diphosphate. 2-C-Methyl-D-erythritol 2,4-cyclodiphosphate + 2 Reduced ferredoxin <=> 1-Hydroxy-2-methyl-2-butenyl 4-diphosphate + H2O + 2 Oxidized ferredoxin (R08689, EC 1.17.7.1). Catalysed by (E)-4-hydroxy-3-methylbut-2-enyl-diphosphate synthase: ispG (PATL70BA_0425). Alternatively: 1-Hydroxy-2-methyl-2-butenyl 4-diphosphate + H2O + Oxidized flavodoxin <=> 2-C-Methyl-D-erythritol 2,4-cyclodiphosphate + Reduced flavodoxin (R10859, EC 1.17.7.3). Catalysed by (E)-4-hydroxy-3-methylbut-2-enyl-diphosphate synthase: ispG.
7. 1-Hydroxy-2-methyl-2-butenyl 4-diphosphate => Isopentenyl diphosphate. 1-Hydroxy-2-methyl-2-butenyl 4-diphosphate + 2 Reduced ferredoxin + 2 H+ <=> Isopentenyl diphosphate + 2 Oxidized ferredoxin + H2O (R05884, EC 1.17.7.4). Catalysed by 4-hydroxy-3-methylbut-2-en-1-yl diphosphate reductase: ispH (PATL70BA_0277).
8. Isopentenyl diphosphate <=> Dimethylallyl diphosphate. Reaction R01123. No gene is listed for this step.

[C10-C20 isoprenoid biosynthesis, bacteria (module M00364, partly present)]
1. Dimethylallyl diphosphate + Isopentenyl diphosphate => Geranyl diphosphate. Dimethylallyl diphosphate + Isopentenyl diphosphate <=> Diphosphate + Geranyl diphosphate (R01658, EC 2.5.1.1). Catalysed by geranylgeranyl diphosphate synthase, type II: ispA (PATL70BA_0006).
2. Geranyl diphosphate + Isopentenyl diphosphate => trans,trans-Farnesyl diphosphate. Geranyl diphosphate + Isopentenyl diphosphate <=> Diphosphate + trans,trans-Farnesyl diphosphate (R02003, EC 2.5.1.10). Catalysed by geranylgeranyl diphosphate synthase, type II: ispA.
3. trans,trans-Farnesyl diphosphate + Isopentenyl diphosphate => Geranylgeranyl diphosphate. trans,trans-Farnesyl diphosphate + Isopentenyl diphosphate <=> Diphosphate + Geranylgeranyl diphosphate (R02061, EC 2.5.1.29). Catalysed by geranylgeranyl diphosphate synthase, type II: ispA.

[Further reactions]
1-Hydroxy-2-methyl-2-butenyl 4-diphosphate => Dimethylallyl diphosphate. Dimethylallyl diphosphate + 2 Oxidized ferredoxin + H2O <=> 1-Hydroxy-2-methyl-2-butenyl 4-diphosphate + 2 Reduced ferredoxin + 2 H+ (R08210, EC 1.17.7.4). Catalysed by 4-hydroxy-3-methylbut-2-en-1-yl diphosphate reductase: ispH.
trans,trans-Farnesyl diphosphate => di-trans,poly-cis-Undecaprenyl diphosphate. trans,trans-Farnesyl diphosphate + 8 Isopentenyl diphosphate <=> di-trans,poly-cis-Undecaprenyl diphosphate + 8 Diphosphate (R06447, EC 2.5.1.31). Catalysed by undecaprenyl diphosphate synthase: uppS (PATL70BA_0431).
